Pathway: Vitamin B6 metabolism - Microplitis demolitor
KEGG pathway mdl00750
Organism: Microplitis demolitor (Eukaryotes > Animals > Insects > Hymenoptera)
The steps and any description are KEGG's general ones. This genome's genes are matched to them by orthology.
Class: Metabolism > Metabolism of cofactors and vitamins

## Reactions
2-Oxo-3-hydroxy-4-phosphobutanoate <=> O-Phospho-4-hydroxy-L-threonine. O-Phospho-4-hydroxy-L-threonine + 2-Oxoglutarate <=> 2-Oxo-3-hydroxy-4-phosphobutanoate + L-Glutamate (R05085, EC 2.6.1.52). Catalysed by phosphoserine aminotransferase: 103576642.
Pyridoxine phosphate => Pyridoxal phosphate. Pyridoxine phosphate + Oxygen <=> Hydrogen peroxide + Pyridoxal phosphate (R00278, EC 1.4.3.5). Catalysed by pyridoxamine 5'-phosphate oxidase: 103569768, 103579068.
Pyridoxal => Pyridoxal phosphate. ATP + Pyridoxal <=> ADP + Pyridoxal phosphate (R00174, EC 2.7.1.35). Catalysed by pyridoxine kinase: Pdxk (103568710).
Pyridoxal phosphate => Pyridoxal. Pyridoxal phosphate + H2O <=> Pyridoxal + Orthophosphate (R00173, EC 3.1.3.74). Catalysed by pyridoxal phosphate phosphatase PHOSPHO2: 103569628.
Pyridoxine <=> Pyridoxal. Pyridoxine + Oxygen <=> Pyridoxal + Hydrogen peroxide (R01711, EC 1.4.3.5). Catalysed by pyridoxamine 5'-phosphate oxidase: 103569768, 103579068.
Pyridoxine => Pyridoxine phosphate. ATP + Pyridoxine <=> ADP + Pyridoxine phosphate (R01909, EC 2.7.1.35). Catalysed by pyridoxine kinase: Pdxk.
Pyridoxine phosphate => Pyridoxine. Pyridoxine + Orthophosphate <=> Pyridoxine phosphate + H2O (R01911, EC 3.1.3.74). Catalysed by pyridoxal phosphate phosphatase PHOSPHO2: 103569628.
Pyridoxamine phosphate => Pyridoxal phosphate. Pyridoxamine phosphate + H2O + Oxygen <=> Pyridoxal phosphate + Ammonia + Hydrogen peroxide (R00277, EC 1.4.3.5). Catalysed by pyridoxamine 5'-phosphate oxidase: 103569768, 103579068.
Pyridoxamine <=> Pyridoxal. Pyridoxamine + H2O + Oxygen <=> Pyridoxal + Ammonia + Hydrogen peroxide (R01710, EC 1.4.3.5). Catalysed by pyridoxamine 5'-phosphate oxidase: 103569768, 103579068.
Pyridoxamine => Pyridoxamine phosphate. ATP + Pyridoxamine <=> ADP + Pyridoxamine phosphate (R02493, EC 2.7.1.35). Catalysed by pyridoxine kinase: Pdxk.
Pyridoxamine phosphate => Pyridoxamine. Pyridoxamine + Orthophosphate <=> Pyridoxamine phosphate + H2O (R02494, EC 3.1.3.74). Catalysed by pyridoxal phosphate phosphatase PHOSPHO2: 103569628.
